Organism: Marichromatium purpuratum 984. Proteins placed by automatic annotation (unreviewed entries).

Other members. Genes: MARPU_00930 (W0DVF6), MARPU_00925 (W0E7Z0)

Pathway: alginate biosynthesis (glycan biosynthesis) in Marichromatium purpuratum 984.
